Pathway: Sulfur metabolism - Flavobacterium channae
KEGG pathway fcb00920
Organism: Flavobacterium channae (Prokaryotes > Bacteria > Bacteroidota > Flavobacterium)
Derived from the reference map by orthology, which does not show that the pathway is active here.
Only part of this genome's gene assignments is listed here.
Class: Metabolism > Energy metabolism

Sulfur is an essential element for life and the metabolism of organic sulfur compounds plays an important role in the global sulfur cycle. Sulfur occurs in various oxidation states ranging from +6 in sulfate to -2 in sulfide (H2S). Sulfate reduction can occur in both an energy consuming assimilatory pathway and an energy producing dissimilatory pathway. The assimilatory pathway, which is found in a wide range of organisms, produces reduced sulfur compounds for the biosynthesis of S-containing amino acids and does not lead to direct excretion of sulfide. In the dissimilatory pathway, which is restricted to obligatory anaerobic bacterial and archaeal lineages, sulfate (or sulfur) is the terminal electron acceptor of the respiratory chain producing large quantities of inorganic sulfide. Both pathways start from the activation of sulfate by reaction with ATP to form adenylyl sulfate (APS). In the assimilatory pathway APS is converted to 3'-phosphoadenylyl sulfate (PAPS) and then reduced to sulfite, and sulfite is further reduced to sulfide by the assimilatory sulfite reductase. In the dissimilatory pathway APS is directly reduced to sulfite, and sulfite is further reduced to sulfide by the dissimilatory sulfite reductase. The capacity for oxidation of sulfur is quite widespread among bacteria and archaea, comprising phototrophs and chemolithoautotrophs. The SOX (sulfur-oxidation) system is a well-known sulfur oxidation pathway and is found in both photosynthetic and non-photosynthetic sulfur-oxidizing bacteria. Green sulfur bacteria and purple sulfur bacteria carry out anoxygenic photosynthesis with reduced sulfur compounds such as sulfide and elemental sulfur, as well as thiosulfate (in some species with the SOX system), as the electron donor for photoautotrophic growth. In some chemolithoautotrophic sulfur oxidizers (such as Thiobacillus denitrificans), it has been suggested that dissimilatory sulfur reduction enzymes operate in the reverse direction, forming a sulfur oxidation pathway from sulfite to APS and then to sulfate.

Cysteine biosynthesis, serine => cysteine (module M00021, complete in this genome):
1) L-Serine => O-Acetyl-L-serine. L-Serine + Acetyl-CoA <=> O-Acetyl-L-serine + CoA (R00586, EC 2.3.1.30). Catalysed by serine O-acetyltransferase: LOS89_01740, LOS89_02850.
2) O-Acetyl-L-serine + Hydrogen sulfide => L-Cysteine. O-Acetyl-L-serine + Hydrogen sulfide <=> L-Cysteine + Acetate (R00897, EC 2.5.1.47). Catalysed by cysteine synthase: cysK (LOS89_01745).

Further reactions:
- Sulfate <=> Adenylyl sulfate. ATP + Sulfate <=> Diphosphate + Adenylyl sulfate (R00529, EC 2.7.7.4). Catalysed by sulfate adenylyltransferase subunit 1: LOS89_01735; sulfate adenylyltransferase subunit 2: LOS89_01730.
- 3'-Phosphoadenylyl sulfate => Sulfite. Thioredoxin + 3'-Phosphoadenylyl sulfate <=> Thioredoxin disulfide + Sulfite + Adenosine 3',5'-bisphosphate (R02021, EC 1.8.4.8). Catalysed by phosphoadenosine phosphosulfate reductase: LOS89_01725.
- Sulfite <=> Hydrogen sulfide. Hydrogen sulfide + 3 NADP+ + 3 H2O <=> Sulfite + 3 NADPH + 3 H+ (R00858, EC 1.8.1.2). Catalysed by sulfite reductase (NADPH) hemoprotein beta-component: LOS89_01760.
- 3'-Phosphoadenylyl sulfate => Adenylyl sulfate. 3'-Phosphoadenylyl sulfate + H2O <=> Adenylyl sulfate + Orthophosphate (R00508, EC 3.1.3.7). Catalysed by bifunctional oligoribonuclease and PAP phosphatase NrnA: LOS89_03325.
- O-Succinyl-L-homoserine + Hydrogen sulfide => Succinate + L-Homocysteine. O-Succinyl-L-homoserine + Hydrogen sulfide <=> L-Homocysteine + Succinate (R01288, EC 2.5.1.-). Catalysed by O-succinylhomoserine sulfhydrylase: LOS89_01785.

Modules complete in this genome:
- Cysteine biosynthesis, serine => cysteine (M00021)
